L-arabinose degradation via L-ribulose in Pseudonocardia petroleophila

Class: Carbohydrate degradation. Proteins placed by automatic annotation (unreviewed entries).

Sub-pathway: D-xylulose 5-phosphate from L-arabinose (bacterial route)
Step 1 of 3: L-arabinose isomerase (EC 5.3.1.4). Genes: araA (H6H00_01560, A0A7G7MJ13)
  beta-L-arabinopyranose = L-ribulose [RHEA:14821]
Step 2 of 3: ribulokinase (EC 2.7.1.16). Genes: araB (H6H00_01550, A0A7G7MJ11)
  D-ribulose + ATP = D-ribulose 5-phosphate + ADP + H(+) [RHEA:17601]
  L-ribulose + ATP = L-ribulose 5-phosphate + ADP + H(+) [RHEA:22072]
